Organism: Solanum lycopersicum
Source: MapMan bin assignment (PLAZA 5.0)

Genes assigned to this bin (1):
- LOC101248779 (uncharacterized LOC101248779)

MapMan bin: Vesicle trafficking > post-Golgi trafficking > vesicle tethering > TRAPP-III-complex-specific components > component TRAPPC12
Identifier: 22.3.4.7.3
Parent bin: Vesicle trafficking > post-Golgi trafficking > vesicle tethering > TRAPP-III-complex-specific components
